Organism: Actinomadura physcomitrii. Proteins placed by automatic annotation (unreviewed entries).

Sub-pathway: IMP from 5-formamido-1-(5-phospho-D-ribosyl)imidazole-4-carboxamide
Step 1 of 1: IMP cyclohydrolase (EC 3.5.4.10); phosphoribosylaminoimidazolecarboxamide formyltransferase (EC 2.1.2.3). Genes: purH (F8568_039475, A0A6I4ML36)
  IMP + H2O = 5-formamido-1-(5-phospho-D-ribosyl)imidazole-4-carboxamide [RHEA:18445]
  (6R)-10-formyltetrahydrofolate + 5-amino-1-(5-phospho-beta-D-ribosyl)imidazole-4-carboxamide = 5-formamido-1-(5-phospho-D-ribosyl)imidazole-4-carboxamide + (6S)-5,6,7,8-tetrahydrofolate [RHEA:22192]

Sub-pathway: N(1)-(5-phospho-D-ribosyl)glycinamide from 5-phospho-alpha-D-ribose 1-diphosphate
Step 1 of 2: amidophosphoribosyltransferase (EC 2.4.2.14). Genes: purF (F8568_033020, A0A6I4MLU5)
  5-phospho-beta-D-ribosylamine + L-glutamate + diphosphate = 5-phospho-alpha-D-ribose 1-diphosphate + L-glutamine + H2O [RHEA:14905]
Step 2 of 2: phosphoribosylamine--glycine ligase (EC 6.3.4.13). Genes: purD (F8568_042195, A0A6I4MSM4)
  5-phospho-beta-D-ribosylamine + glycine + ATP = N(1)-(5-phospho-beta-D-ribosyl)glycinamide + ADP + phosphate + H(+) [RHEA:17453]

Sub-pathway: N(2)-formyl-N(1)-(5-phospho-D-ribosyl)glycinamide from N(1)-(5-phospho-D-ribosyl)glycinamide (10-formyl THF route)
Step 1 of 1: phosphoribosylglycinamide formyltransferase 1 (EC 2.1.2.2). Genes: purN (F8568_039470, A0A6I4MKD6)
  N(1)-(5-phospho-beta-D-ribosyl)glycinamide + (6R)-10-formyltetrahydrofolate = N(2)-formyl-N(1)-(5-phospho-beta-D-ribosyl)glycinamide + (6S)-5,6,7,8-tetrahydrofolate + H(+) [RHEA:15053]

Sub-pathway: 5-amino-1-(5-phospho-D-ribosyl)imidazole from N(2)-formyl-N(1)-(5-phospho-D-ribosyl)glycinamide
Step 1 of 2: phosphoribosylformylglycinamidine synthase (EC 6.3.5.3). Genes: purL (F8568_001975, A0A6I4M4C5), purS (F8568_001960, A0A6I4M5W7)
  N(2)-formyl-N(1)-(5-phospho-beta-D-ribosyl)glycinamide + L-glutamine + ATP + H2O = 2-formamido-N(1)-(5-O-phospho-beta-D-ribosyl)acetamidine + L-glutamate + ADP + phosphate + H(+) [RHEA:17129]
Step 1 of 2: phosphoribosylformylglycinamidine synthase (EC 6.3.5.3); glutaminase (EC 3.5.1.2). Genes: purQ (F8568_001970, A0A6I4M0B4)
  N(2)-formyl-N(1)-(5-phospho-beta-D-ribosyl)glycinamide + L-glutamine + ATP + H2O = 2-formamido-N(1)-(5-O-phospho-beta-D-ribosyl)acetamidine + L-glutamate + ADP + phosphate + H(+) [RHEA:17129]
  L-glutamine + H2O = L-glutamate + NH4(+) [RHEA:15889]
Step 2 of 2: phosphoribosylformylglycinamidine cyclo-ligase (EC 6.3.3.1). Genes: purM (F8568_033025, A0A6I4MKJ8)
  2-formamido-N(1)-(5-O-phospho-beta-D-ribosyl)acetamidine + ATP = 5-amino-1-(5-phospho-beta-D-ribosyl)imidazole + ADP + phosphate + H(+) [RHEA:23032]

Sub-pathway: 5-amino-1-(5-phospho-D-ribosyl)imidazole-4-carboxylate from 5-amino-1-(5-phospho-D-ribosyl)imidazole (N5-CAIR route)
Step 1 of 2: 5-(carboxyamino)imidazole ribonucleotide synthase (EC 6.3.4.18). Genes: purK (F8568_041120, A0A6I4MRP7)
  5-amino-1-(5-phospho-beta-D-ribosyl)imidazole + hydrogencarbonate + ATP = 5-carboxyamino-1-(5-phospho-D-ribosyl)imidazole + ADP + phosphate + 2 H(+) [RHEA:19317]
Step 2 of 2: 5-(carboxyamino)imidazole ribonucleotide mutase (EC 5.4.99.18). Genes: purE (F8568_041125, A0A6I4MPI8)
  5-carboxyamino-1-(5-phospho-D-ribosyl)imidazole + H(+) = 5-amino-1-(5-phospho-D-ribosyl)imidazole-4-carboxylate [RHEA:13193]

Sub-pathway: 5-amino-1-(5-phospho-D-ribosyl)imidazole-4-carboxamide from 5-amino-1-(5-phospho-D-ribosyl)imidazole-4-carboxylate
Step 1 of 2: phosphoribosylaminoimidazolesuccinocarboxamide synthase (EC 6.3.2.6). Genes: purC (F8568_033255, A0A6I4MQN6)
  5-amino-1-(5-phospho-D-ribosyl)imidazole-4-carboxylate + L-aspartate + ATP = (2S)-2-[5-amino-1-(5-phospho-beta-D-ribosyl)imidazole-4-carboxamido]succinate + ADP + phosphate + 2 H(+) [RHEA:22628]
Step 2 of 2: adenylosuccinate lyase (EC 4.3.2.2). Genes: F8568_042190 (A0A6I4MWV4)
  N(6)-(1,2-dicarboxyethyl)-AMP = fumarate + AMP [RHEA:16853]
  (2S)-2-[5-amino-1-(5-phospho-beta-D-ribosyl)imidazole-4-carboxamido]succinate = 5-amino-1-(5-phospho-beta-D-ribosyl)imidazole-4-carboxamide + fumarate [RHEA:23920]

Sub-pathway: formate from 10-formyl-5,6,7,8-tetrahydrofolate
Step 1 of 1: formyltetrahydrofolate deformylase (EC 3.5.1.10). Genes: purU (F8568_026940, A0A6I4MNW8)
  (6R)-10-formyltetrahydrofolate + H2O = (6S)-5,6,7,8-tetrahydrofolate + formate + H(+) [RHEA:19833]

Pathway: IMP biosynthesis via de novo pathway (purine metabolism) in Actinomadura physcomitrii.
